Organism: Parasphingopyxis marina. Proteins placed by automatic annotation (unreviewed entries).

Other members. Genes: H6P80_16380 (A0A842I4J4)

Pathway: S-adenosyl-L-methionine biosynthesis (amino-acid biosynthesis) in Parasphingopyxis marina.
